Organism: Cryobacterium glaciale. Proteins placed by automatic annotation (unreviewed entries).

Sub-pathway: chorismate from D-erythrose 4-phosphate and phosphoenolpyruvate
Step 1 of 7: 3-deoxy-7-phosphoheptulonate synthase (EC 2.5.1.54). Genes: E3O06_15265 (A0A4R8USX1)
  D-erythrose 4-phosphate + phosphoenolpyruvate + H2O = 7-phospho-2-dehydro-3-deoxy-D-arabino-heptonate + phosphate [RHEA:14717]
Step 2 of 7: 3-dehydroquinate synthase (EC 4.2.3.4). Genes: aroB (E3O06_02870, A0A4R8V3C7)
  7-phospho-2-dehydro-3-deoxy-D-arabino-heptonate = 3-dehydroquinate + phosphate [RHEA:21968]
Step 3 of 7: 3-dehydroquinate dehydratase (EC 4.2.1.10). Genes: E3O06_11155 (A0A4V3I813), aroQ (E3O06_02845, A0A4V3I8U1)
  3-dehydroquinate = 3-dehydroshikimate + H2O [RHEA:21096]
Step 4 of 7: shikimate dehydrogenase (NADP(+)) (EC 1.1.1.25). Genes: E3O06_00700 (A0A4V3I8Z5)
  shikimate + NADP(+) = 3-dehydroshikimate + NADPH + H(+) [RHEA:17737]
Step 5 of 7: shikimate kinase (EC 2.7.1.71). Genes: aroK (E3O06_02875, A0A4R8V5Z6)
  shikimate + ATP = 3-phosphoshikimate + ADP + H(+) [RHEA:13121]
Step 6 of 7: 3-phosphoshikimate 1-carboxyvinyltransferase (EC 2.5.1.19). Genes: aroA (E3O06_13805, A0A4R8UVN6)
  3-phosphoshikimate + phosphoenolpyruvate = 5-O-(1-carboxyvinyl)-3-phosphoshikimate + phosphate [RHEA:21256]
Step 7 of 7: chorismate synthase (EC 4.2.3.5). Genes: aroC (E3O06_02880, A0A4R8V260)
  5-O-(1-carboxyvinyl)-3-phosphoshikimate = chorismate + phosphate [RHEA:21020]

Pathway: chorismate biosynthesis (metabolic intermediate biosynthesis) in Cryobacterium glaciale.
